L-lysine biosynthesis via AAA pathway in Algorimicrobium algoritergicola

Class: Amino-acid biosynthesis. Proteins placed by automatic annotation (unreviewed entries).

Sub-pathway: L-lysine from L-alpha-aminoadipate (fungal route)
Step 3 of 3: saccharopine dehydrogenase (NAD(+), L-lysine-forming) (EC 1.5.1.7). Genes: ES675_09560 (A0A5D0QX41)
  L-saccharopine + NAD(+) + H2O = L-lysine + 2-oxoglutarate + NADH + H(+) [RHEA:12440]
